L-valine degradation III (oxidative Stickland reaction) in Corynebacterium pseudopelargi
Subsystem of Corynebacterium-Pseudopelargi (paromita98/RECONSTRUCTION-OF-GENOME-SCALE-METABOLIC-MODEL), a genome-scale metabolic model of Corynebacterium pseudopelargi. It holds 3 reactions and 1 gene.

- 2-Oxoglutarate + L-Leucine <=> L-Glutamate + 4MOP in the cytosol. L-Leucine:2-oxoglutarate aminotransferase (EC 2.6.1.42), encoded by NZ_CP033898_1_774040_775125.
- 2-Oxoglutarate + L-Valine <=> L-Glutamate + 3-Methyl-2-oxobutanoate in the cytosol. L-Valine:2-oxoglutarate aminotransferase (EC 2.6.1.42), encoded by NZ_CP033898_1_774040_775125.
- 2-Oxoglutarate + L-Isoleucine <=> L-Glutamate + 3MOP in the cytosol. L-Isoleucine:2-oxoglutarate aminotransferase (EC 2.6.1.42), encoded by NZ_CP033898_1_774040_775125.